One subsystem of Gut microbiome atlas model msp_1319, a genome-scale metabolic model of unclassified Christensenellaceae-Catabacteriaceae (metagenomic species pangenome msp_1319): 20 reactions.
The model file names no subsystems; reactions are grouped by the subsystem or pathway that their identifiers have in BiGG, VMH, KEGG or MetaCyc, so a group may be only a fragment of its pathway.

reaction | equation | compartment | EC | gene rule | PMID
N2-Acetyl-L-ornithine amidohydrolase | H2O + N-Acetylornithine → Acetate + Ornithine | cytosol | 3.5.1.14, 3.5.1.16 | - | -
L-Ornithine carboxy-lyase | Ornithine + H+ → CO2 + Putrescine | cytosol | 4.1.1.17 | - | -
putrescine:2-oxoglutarate aminotransferase | 2-Oxoglutarate + Putrescine ⇌ L-Glutamate + 4-Aminobutanal | cytosol | 2.6.1.29, 2.6.1.82 | - | -
ATP:L-glutamate 5-phosphotransferase | ATP + L-Glutamate + H+ ⇌ ADP + L-Glutamyl 5-phosphate | cytosol | 2.7.2.11 | - | -
Acetyl-CoA:L-glutamate N-acetyltransferase | Acetyl-CoA + L-Glutamate → CoA + H+ + N-Acetyl-L-glutamate | cytosol | 2.3.1.1 | - | -
ATP:N-acetyl-L-glutamate 5-phosphotransferase | ATP + H+ + N-Acetyl-L-glutamate ⇌ ADP + n-acetylglutamyl-phosphate | cytosol | 2.7.2.8 | - | -
N-Acetyl-L-glutamate-5-semialdehyde:NADP+ 5-oxidoreductase | NADP + Phosphate + 2-Acetamido-5-oxopentanoate ⇌ NADPH + n-acetylglutamyl-phosphate | cytosol | 1.2.1.38 | - | -
N2-Acetyl-L-ornithine:2-oxoglutarate aminotransferase | 2-Oxoglutarate + N-Acetylornithine ⇌ L-Glutamate + 2-Acetamido-5-oxopentanoate | cytosol | 2.6.1.11 | - | -
4-aminobutanal:NAD+ 1-oxidoreductase | H2O + NAD + 4-Aminobutanal → NADH + 2 H+ + GABA | cytosol | 1.2.1.19, 1.2.1.3 | - | -
L-Ornithine ammonia-lyase(cyclizing) | Ornithine → NH3 + H+ + L-Proline | cytosol | 4.3.1.12 | - | -
L-Proline:NAD+ 5-oxidoreductase | NAD + L-Proline ⇌ NADH + H+ + 1-Pyrroline-5-carboxylate | cytosol | 1.5.1.2 | - | -
L-Proline:NADP+ 5-oxidoreductase | NADP + L-Proline ⇌ NADPH + H+ + 1-Pyrroline-5-carboxylate | cytosol | 1.5.1.2 | - | -
Carbamoyl-phosphate:L-ornithine carbamoyltransferase | Ornithine + Carbamoylphosphate → Phosphate + 2 H+ + Citrulline | cytosol | 2.1.3.3 | - | -
N-Carbamoylputrescine amidohydrolase | H2O + 2 H+ + N-Carbamoylputrescine → CO2 + NH3 + Putrescine | cytosol | 3.5.1.53 | - | -
Creatinine amidohydrolase | H2O + Creatinine → Creatine | cytosol | 3.5.2.10 | - | -
Creatinine iminohydrolase | H2O + H+ + Creatinine → NH3 + N-Methylhydantoin | cytosol | 3.5.4.21 | - | -
trans-4-Hydroxy-L-proline:NAD+ 5-oxidoreductase | NAD + trans-4-Hydroxy-L-proline ⇌ NADH + H+ + 3-Hydroxy-L-1-pyrroline-5-carboxylate | cytosol | 1.5.1.2, 1.5.1.12 | - | -
trans-4-Hydroxy-L-proline:NADP+ 5-oxidoreductase | NADP + trans-4-Hydroxy-L-proline ⇌ NADPH + H+ + 3-Hydroxy-L-1-pyrroline-5-carboxylate | cytosol | 1.5.1.2, 1.5.1.12 | - | -
carbamoyl-phosphate:N2-acetyl-L-ornithine carbamoyltransferase | Carbamoylphosphate + N-Acetylornithine → Phosphate + 2 H+ + N-Acetyl-L-citrulline | cytosol | 2.1.3.9 | - | -
L-arginine:pyruvate aminotransferase | Pyruvate + L-Arginine ⇌ L-Alanine + 2-Oxo-5-guanidinopentanoate | cytosol | 2.6.1.84 | - | -

Subsystem: Arginine and proline metabolism